Fatty acid synthesis in Planktotalea frisia SH6 1
Subsystem of EMBL GEMs Planktotalea frisia SH6 1, a genome-scale metabolic model of Planktotalea frisia SH6 1. It holds 4 reactions and 2 genes.
The model file names no subsystems; reactions are grouped by the subsystem or pathway that their identifiers have in BiGG, VMH, KEGG or MetaCyc, so a group may be only a fragment of its pathway.

- 3 H+ + Malonyl-[acyl-carrier protein] + 2 Nicotinamide adenine dinucleotide phosphate - reduced + Octadecanoyl-ACP (n-C18:0ACP) => Acyl carrier protein + CO2 + H2O + 2 Nicotinamide adenine dinucleotide phosphate + Eicosanoyl-ACP (n-C20:0) in the cytosol. Fatty acid biosynthesis (n-C20:0), no gene assigned.
- Acetyl-CoA + 23 H+ + 8 Malonyl-CoA + 16 Nicotinamide adenine dinucleotide phosphate - reduced => 8 CO2 + 9 Coenzyme A + 7 H2O + 16 Nicotinamide adenine dinucleotide phosphate + Octadecanoate (n-C18:0) in the cytosol. B-ketoacyl synthetase (octadecanoate) (EC 2.3.1.41), encoded by PFRI_RS00320 [WP_072628782_1] and PFRI_RS12215 [WP_072630990_1].
- Acetyl-CoA + 22 H+ + 8 Malonyl-CoA + 15 Nicotinamide adenine dinucleotide phosphate - reduced => 8 CO2 + 9 Coenzyme A + 7 H2O + 15 Nicotinamide adenine dinucleotide phosphate + Octadecenoate (n-C18:1) in the cytosol. B-ketoacyl synthetase (n-C18:1), encoded by PFRI_RS00320 [WP_072628782_1] and PFRI_RS12215 [WP_072630990_1].
- Acetyl-CoA + 19 H+ + 7 Malonyl-CoA + 13 Nicotinamide adenine dinucleotide phosphate - reduced => 7 CO2 + 8 Coenzyme A + 6 H2O + Hexadecenoate (n-C16:1) + 13 Nicotinamide adenine dinucleotide phosphate in the cytosol. B-ketoacyl synthetase (n-C16:1), encoded by PFRI_RS00320 [WP_072628782_1] and PFRI_RS12215 [WP_072630990_1].

Genes: PFRI_RS00320, PFRI_RS12215